EMBL GEMs Cellulophaga fucicola DSM 24786: Central Metabolism
Organism: Cellulophaga fucicola DSM 24786
4 reactions and 6 genes.
The model file names no subsystems; reactions are grouped by the subsystem or pathway that their identifiers have in BiGG, VMH, KEGG or MetaCyc, so a group may be only a fragment of its pathway.

1. Isobutyryl-CoA mutase (IBTMr), EC 5.4.99.13
   Butanoyl-CoA ⇌ Isobutyryl-CoA  (cytosol)

2. Inositol 2-dehydrogenase (INS2D), EC 1.1.1.18
   Myo-Inositol + Nicotinamide adenine dinucleotide → H+ + Nicotinamide adenine dinucleotide - reduced + 2-Inosose  (cytosol)
   Genes: WP_072302009.1

3. 3-oxoacid CoA-transferase (Succinyl-CoA: acetoacetate) (OCOAT1), EC 2.8.3.5
   Acetoacetate + Succinyl-CoA → Acetoacetyl-CoA + Succinate  (cytosol)
   Genes: WP_072304179.1 or WP_072304181.1 or (WP_072304179.1 and WP_072304181.1)

4. Fumarate reductase / succinate dehydrogenase (irreversible) (periplasmic, membrane potential dissipating) (FRD2rpp)
   Menaquinone 8 [cytosol] + Succinate [cytosol] + 2 H+ [periplasm] → Fumarate [cytosol] + 2 H+ [cytosol] + Menaquinol 8 [cytosol]
   Genes: WP_072304175.1 and WP_072304176.1 and WP_072304177.1